Organism: Geobacter anodireducens. Proteins placed by automatic annotation (unreviewed entries).

Sub-pathway: lipid IV(A) from (3R)-3-hydroxytetradecanoyl-[acyl-carrier-protein] and UDP-N-acetyl-alpha-D-glucosamine
Step 1 of 6: acyl-[acyl-carrier-protein]--UDP-N-acetylglucosamine O-acyltransferase (EC 2.3.1.129). Genes: lpxA (SE37_03720, A0A0C1TLP4)
  a (3R)-hydroxyacyl-[ACP] + UDP-N-acetyl-alpha-D-glucosamine = a UDP-3-O-[(3R)-3-hydroxyacyl]-N-acetyl-alpha-D-glucosamine + holo-[ACP] [RHEA:67812]
Step 2 of 6: UDP-3-O-acyl-N-acetylglucosamine deacetylase (EC 3.5.1.108). Genes: lpxC (SE37_01560, A0A0C1TQ41)
  a UDP-3-O-[(3R)-3-hydroxyacyl]-N-acetyl-alpha-D-glucosamine + H2O = a UDP-3-O-[(3R)-3-hydroxyacyl]-alpha-D-glucosamine + acetate [RHEA:67816]
Step 6 of 6: tetraacyldisaccharide 4'-kinase (EC 2.7.1.130). Genes: lpxK (SE37_03750, A0A0C1U1X5)
  a lipid A disaccharide + ATP = a lipid IVA + ADP + H(+) [RHEA:67840]

Pathway: lipid IV(A) biosynthesis (glycolipid biosynthesis) in Geobacter anodireducens.
